Organism: Glycine max
Source: MapMan bin assignment (PLAZA 5.0)

Biotin subunit (2):
- ACCC-2 (biotin carboxylase precursor)
- ACCC-3 (biotin carboxylase precursor)

Biotin carboxyl carrier subunit (5):
ACCB-1, ACCB-2, LOC100777962, LOC100778244, LOC100807065

Regulatory subunit (4):
LOC100809495, LOC100782296, LOC100782864, LOC100792471

MapMan bin: Lipid metabolism > fatty acid biosynthesis > acetyl-CoA carboxylation > polymeric acetyl-CoA carboxylase complex > BC-BCCP-BADC subcomplex
Identifier: 5.1.3.2.3
Parent bin: Lipid metabolism > fatty acid biosynthesis > acetyl-CoA carboxylation > polymeric acetyl-CoA carboxylase complex
Child terms with annotated genes: Lipid metabolism > fatty acid biosynthesis > acetyl-CoA carboxylation > polymeric acetyl-CoA carboxylase complex > BC-BCCP-BADC subcomplex > biotin carboxylase subunit (BC) (2); Lipid metabolism > fatty acid biosynthesis > acetyl-CoA carboxylation > polymeric acetyl-CoA carboxylase complex > BC-BCCP-BADC subcomplex > biotin carboxyl carrier subunit (BCCP) (5); Lipid metabolism > fatty acid biosynthesis > acetyl-CoA carboxylation > polymeric acetyl-CoA carboxylase complex > BC-BCCP-BADC subcomplex > regulatory subunit (BADC) (4)
